L-lysine biosynthesis via AAA pathway in Puccinia striiformis

Class: Amino-acid biosynthesis. Proteins placed by automatic annotation (unreviewed entries).

Sub-pathway: L-alpha-aminoadipate from 2-oxoglutarate
Step 1 of 5: homocitrate synthase (EC 2.3.3.14). Genes: PSTT_08791 (A0A2S4VAZ3), PSHT_08627 (A0A2S4VNH3)
  acetyl-CoA + 2-oxoglutarate + H2O = (2R)-homocitrate + CoA + H(+) [RHEA:12929]
Step 3 of 5: homoaconitate hydratase (EC 4.2.1.36). Genes: PSTT_10650 (A0A2S4V3M8)
  (2R,3S)-homoisocitrate = cis-homoaconitate + H2O [RHEA:15485]

Sub-pathway: L-lysine from L-alpha-aminoadipate (fungal route)
Step 1 of 3: L-aminoadipate-semialdehyde dehydrogenase (EC 1.2.1.31); L-2-aminoadipate reductase (EC 1.2.1.95). Genes: PSTT_06123 (A0A2S4VL46)
  (S)-2-amino-6-oxohexanoate + NADP(+) + H2O = L-2-aminoadipate + NADPH + 2 H(+) [RHEA:12304]
  (S)-2-amino-6-oxohexanoate + AMP + diphosphate + NADP(+) = L-2-aminoadipate + NADPH + ATP + H(+) [RHEA:46936]
  (S)-2-amino-6-oxohexanoate + NAD(+) + H2O = L-2-aminoadipate + NADH + 2 H(+) [RHEA:12308]
Step 3 of 3: saccharopine dehydrogenase (NAD(+), L-lysine-forming) (EC 1.5.1.7). Genes: PSTT_11642 (A0A2S4UZE8), PSHT_04654 (A0A2S4WCJ6)
  L-saccharopine + NAD(+) + H2O = L-lysine + 2-oxoglutarate + NADH + H(+) [RHEA:12440]
